Pathway: citalopram pharmacodynamics pathway
Species: Heterocephalus glaber
Database: Rat Genome Database Pathway Ontology annotations
Description: The pathway of citalopram-target interaction and of the biochemical or physiological responses to drug. The drug is used in the treatment of major depressive disorders and its effect results from selective inhibition of serotonin reuptake. Genetic variations can cause differences in the response of the organism to the drug.
Identifier: PW:0002118
Parent terms: is a citalopram drug pathway
Evidence codes: ISO sequence orthology

Genes annotated directly: ISO from SMPDB (31):
Adra1a, Atp1a1, Atp1a3, Atp1b1, Atp1b2, Atp1b3, Atp1b4, Cacna1a, Cacna2d2, Cacnb1, Chrna4, Chrnb2, Drd1, Fxyd2, Grin1, Grin2a, Grin3a, Htr1a, Kcnd2, Kcnip2, LOC101721060, Maoa, Maob, Oprm1, Pcsk2,
Pomc, Scn10a, Scn1b, Slc6a2, Slc6a3, Slc6a4
